One subsystem of AGORA2 Ruminococcus champanellensis 18P13, a genome-scale metabolic model of Ruminococcus champanellensis 18P13, version 2.01: 12 reactions and 18 genes.

1. Carbamoyl-Phosphate Synthase (Glutamine-Hydrolysing), EC 6.3.5.5
   2 ATP + L-glutamine + H2O + Bicarbonate -> 2 ADP + Carbamoyl phosphate + L-glutamate + 2 H+ + phosphate  (cytosol)
   Genes: 213810.4.1770_4.peg or 213810.4.1771_1.peg
   Rhea 18636; KEGG R00575; MetaNetX MNXR96485

2. aspartate carbamoyltransferase, EC 2.1.3.2
   L-aspartate + Carbamoyl phosphate -> N-Carbamoyl-L-aspartate + H+ + phosphate  (cytosol)
   Genes: 213810.4.375_5.peg
   Rhea 20016; KEGG R01397; MetaNetX MNXR96080

3. Dihydroorotase, EC 3.5.2.3
   (S)-dihydroorotate + H2O <-> N-Carbamoyl-L-aspartate + H+  (cytosol)
   Genes: 213810.4.1768_6.peg
   Rhea 24299; KEGG R01993; MetaNetX MNXR97428

4. CTP Synthase (Glutamine), EC 6.3.4.2
   ATP + L-glutamine + H2O + UTP -> ADP + CTP + L-glutamate + 2 H+ + phosphate  (cytosol)
   Genes: 213810.4.1332_19.peg
   Rhea 26429; KEGG R00573; MetaNetX MNXR96945

5. Fumarate dependent DHORD, EC 1.3.98.1
   (S)-dihydroorotate + Fumarate -> Orotate + Succinate  (cytosol)
   Genes: 213810.4.1322_8.peg

6. Orotidine-5-phosphate pyrophosphate phosphoribosyltransferase, EC 2.4.2.10
   Orotate + 5-Phospho-alpha-D-ribose 1-diphosphate -> Orotidine 5-phosphate + Diphosphate  (cytosol)
   Genes: 213810.4.637_13.peg
   MetaNetX MNXR69599

7. Orotidine-5-Phosphate Decarboxylase, EC 4.1.1.23
   H+ + Orotidine 5-phosphate -> CO2 + UMP  (cytosol)
   Genes: 213810.4.1769_14.peg
   Rhea 11599; KEGG R00965; MetaNetX MNXR102190

8. (S)-Dihydroorotateoxygen oxidoreductase, EC 1.3.3.1
   (S)-dihydroorotate + O2 -> Hydrogen peroxide + Orotate  (cytosol)
   Genes: 213810.4.peg.1322 and 213810.4.peg.1773 and 213810.4.peg.1774
   MetaNetX MNXR1569

9. Uridine Kinase (ATP:Uridine), EC 2.7.1.213, 2.7.1.48
   ATP + Uridine -> ADP + H+ + UMP  (cytosol)
   Genes: 213810.4.peg.812
   KEGG R00964; MetaNetX MNXR105162

10. uridine kinase (GTP:Uridine), EC 2.7.1.48
   GTP + Uridine -> GDP + H+ + UMP  (cytosol)
   Genes: 213810.4.peg.812
   KEGG R00968; MetaNetX MNXR105163

11. uridine kinase (ITP:Uridine), EC 2.7.1.48
   ITP(3-) + Uridine -> H+ + IDP(3-) + UMP  (cytosol)
   Genes: 213810.4.peg.812
   KEGG R00970; MetaNetX MNXR105164

12. yUMP synthetase, EC 4.2.1.70
   alpha-D-Ribose 5-phosphate + uracil <-> H2O + Pseudouridine 5-phosphate  (cytosol)
   Genes: (213810.4.peg.1233 and 213810.4.peg.350) or (213810.4.peg.1251 and 213810.4.peg.166 and 213810.4.peg.639 and 213810.4.peg.807)
   MetaNetX MNXR70083

Genes: 213810.4.375_5.peg, 213810.4.1770_4.peg, 213810.4.1771_1.peg, 213810.4.1332_19.peg, 213810.4.1322_8.peg, 213810.4.peg.1322, 213810.4.peg.1773, 213810.4.peg.1774, 213810.4.1768_6.peg, 213810.4.1769_14.peg, 213810.4.637_13.peg, 213810.4.peg.812, 213810.4.peg.1233, 213810.4.peg.350, 213810.4.peg.1251, 213810.4.peg.166, 213810.4.peg.639, 213810.4.peg.807

Subsystem: Pyrimidine synthesis